L-isoleucine biosynthesis in Kangsaoukella pontilimi

Class: Amino-acid biosynthesis. Proteins placed by automatic annotation (unreviewed entries).

Sub-pathway: 2-oxobutanoate from L-threonine
Step 1 of 1: threonine ammonia-lyase (EC 4.3.1.19). Genes: ilvA (GQ651_10455, A0A7C9IGC5)
  L-threonine = 2-oxobutanoate + NH4(+) [RHEA:22108]

Sub-pathway: 2-oxobutanoate from pyruvate
Step 1 of 3: (R)-citramalate synthase (EC 2.3.3.21). Genes: GQ651_03590 (A0A7C9IPK6)
  pyruvate + acetyl-CoA + H2O = (3R)-citramalate + CoA + H(+) [RHEA:19045]

Sub-pathway: L-isoleucine from 2-oxobutanoate
Step 1 of 4: acetolactate synthase (EC 2.2.1.6). Genes: GQ651_03780 (A0A7C9MUK5), ilvN (GQ651_03775, A0A7C9NCV0)
  2 pyruvate + H(+) = (2S)-2-acetolactate + CO2 [RHEA:25249]
Step 2 of 4: ketol-acid reductoisomerase (NADP(+)) (EC 1.1.1.86); ketol-acid reductoisomerase [NAD(P)(+)] (EC 1.1.1.383). Genes: ilvC (GQ651_02460, A0A7C9J1B1)
  (2R)-2,3-dihydroxy-3-methylbutanoate + NADP(+) = (2S)-2-acetolactate + NADPH + H(+) [RHEA:22068]
  (2R,3R)-2,3-dihydroxy-3-methylpentanoate + NADP(+) = (S)-2-ethyl-2-hydroxy-3-oxobutanoate + NADPH + H(+) [RHEA:13493]
Step 3 of 4: dihydroxy-acid dehydratase (EC 4.2.1.9). Genes: ilvD (GQ651_01520, A0A7C9MPI6)
  (2R,3R)-2,3-dihydroxy-3-methylpentanoate = (S)-3-methyl-2-oxopentanoate + H2O [RHEA:27694]
  (2R)-2,3-dihydroxy-3-methylbutanoate = 3-methyl-2-oxobutanoate + H2O [RHEA:24809]
Step 4 of 4: branched-chain-amino-acid transaminase (EC 2.6.1.42). Genes: ilvE (GQ651_10955, A0A7C9IGI1)
  L-leucine + 2-oxoglutarate = 4-methyl-2-oxopentanoate + L-glutamate [RHEA:18321]
  L-valine + 2-oxoglutarate = 3-methyl-2-oxobutanoate + L-glutamate [RHEA:24813]
  L-isoleucine + 2-oxoglutarate = (S)-3-methyl-2-oxopentanoate + L-glutamate [RHEA:24801]
